Pathway: Biotin metabolism - Actinocatenispora thailandica
KEGG pathway atl00780
Organism: Actinocatenispora thailandica (Prokaryotes > Bacteria > Actinomycetota > Actinocatenispora)
The steps and any description are KEGG's general ones. This genome's genes are matched to them by orthology.
Class: Metabolism > Metabolism of cofactors and vitamins

[Reactions]
  Malonyl-[acp] methyl ester => 3-Ketoglutaryl-[acp] methyl ester. Malonyl-[acp] methyl ester + Malonyl-[acyl-carrier protein] <=> 3-Ketoglutaryl-[acp] methyl ester + CO2 + Acyl-carrier protein (R10115, EC 2.3.1.179). Catalysed by 3-oxoacyl-[acyl-carrier-protein] synthase II: Athai_06420, fabF (Athai_19910), Athai_21910.
  3-Ketoglutaryl-[acp] methyl ester => 3-Hydroxyglutaryl-[acp] methyl ester. 3-Ketoglutaryl-[acp] methyl ester + NADPH + H+ <=> 3-Hydroxyglutaryl-[acp] methyl ester + NADP+ (R10116, EC 1.1.1.100). Catalysed by 3-oxoacyl-[acyl-carrier protein] reductase: Athai_31240, Athai_33960, Athai_39770, Athai_40720, fabG_7 (Athai_40810), Athai_43450, fabG_9 (Athai_45530), Athai_47560, Athai_57750, Athai_61310, Athai_62000, fabG_1 (Athai_00640), Athai_06460, Athai_08820, fabG_3 (Athai_18410), Athai_20310, Athai_22640, Athai_26100, fabG_4 (Athai_26310), fabG_5 (Athai_26730), Athai_29690.
  Glutaryl-[acp] methyl ester => 3-Ketopimeloyl-[acp] methyl ester. Glutaryl-[acp] methyl ester + Malonyl-[acyl-carrier protein] <=> 3-Ketopimeloyl-[acp] methyl ester + CO2 + Acyl-carrier protein (R10119, EC 2.3.1.179). Catalysed by 3-oxoacyl-[acyl-carrier-protein] synthase II: Athai_06420, fabF, Athai_21910.
  3-Ketopimeloyl-[acp] methyl ester => 3-Hydroxypimeloyl-[acp] methyl ester. 3-Ketopimeloyl-[acp] methyl ester + NADPH + H+ <=> 3-Hydroxypimeloyl-[acp] methyl ester + NADP+ (R10120, EC 1.1.1.100). Catalysed by 3-oxoacyl-[acyl-carrier protein] reductase: Athai_31240, Athai_33960, Athai_39770, Athai_40720, fabG_7, Athai_43450, fabG_9, Athai_47560, Athai_57750, Athai_61310, Athai_62000, fabG_1, Athai_06460, Athai_08820, fabG_3, Athai_20310, Athai_22640, Athai_26100, fabG_4, fabG_5, Athai_29690.
  Pimeloyl-[acyl-carrier protein] => 8-Amino-7-oxononanoate. Pimeloyl-[acyl-carrier protein] + L-Alanine <=> 8-Amino-7-oxononanoate + Acyl-carrier protein + CO2 (R10124, EC 2.3.1.47). Catalysed by 8-amino-7-oxononanoate synthase: bioF (Athai_18730).
  Pimeloyl-CoA => 8-Amino-7-oxononanoate. Pimeloyl-CoA + L-Alanine <=> 8-Amino-7-oxononanoate + CoA + CO2 (R03210, EC 2.3.1.47). Catalysed by 8-amino-7-oxononanoate synthase: bioF.
  Biotin => Biotinyl-5'-AMP. ATP + Biotin <=> Diphosphate + Biotinyl-5'-AMP (R01074, EC 6.3.4.15). Catalysed by BirA family transcriptional regulator, biotin operon repressor / biotin---[acetyl-CoA-carboxylase] ligase: Athai_49970.
  Biotinyl-5'-AMP => Holo-[carboxylase]. Biotinyl-5'-AMP + Apo-[carboxylase] <=> AMP + Holo-[carboxylase] (R05145, EC 6.3.4.15). Catalysed by BirA family transcriptional regulator, biotin operon repressor / biotin---[acetyl-CoA-carboxylase] ligase: Athai_49970.
